One subsystem of AGORA2 Rahnella aquatilis CIP 78 65 ATCC 33071, a genome-scale metabolic model of Rahnella aquatilis CIP 78 65 ATCC 33071, version 2.01: 34 reactions and 41 genes.

1. 6-phospho-beta-glucosidase, EC 3.2.1.86
   H2O + Salicin 6-phosphate -> 2-(Hydroxymethyl)phenol + D-Glucose 6-phosphate  (cytosol)
   Genes: RAHAQ2_RS08705 or RAHAQ2_RS19210

2. alpha-D-Glucose 6-phosphate ketol-isomerase, EC 5.3.1.9
   D-Glucose 6-phosphate <-> beta-D-glucose 6-phosphate  (cytosol)
   Genes: RAHAQ2_RS20230

3. beta-D-Glucose 6-phosphate ketol-isomerase, EC 5.3.1.9
   beta-D-glucose 6-phosphate <-> D-Fructose 6-phosphate  (cytosol)
   Genes: RAHAQ2_RS20230

4. Phosphofructokinase, EC 2.7.1.11
   ATP + D-Fructose 6-phosphate -> ADP + D-Fructose 1,6-bisphosphate + H+  (cytosol)
   Genes: RAHAQ2_RS21400

5. Fructose-Bisphosphate Aldolase, EC 4.1.2.13
   D-Fructose 1,6-bisphosphate <-> Dihydroxyacetone phosphate + Glyceraldehyde 3-phosphate  (cytosol)
   Genes: RAHAQ2_RS17345 or RAHAQ2_RS23895

6. Triose-Phosphate Isomerase, EC 5.3.1.1
   Dihydroxyacetone phosphate <-> Glyceraldehyde 3-phosphate  (cytosol)
   Genes: RAHAQ2_RS21390

7. Glyceraldehyde-3-Phosphate Dehydrogenase, EC 1.2.1.12, 1.2.1.59
   Glyceraldehyde 3-phosphate + NAD+ + phosphate <-> 3-Phospho-D-glyceroyl phosphate + H+ + NADH  (cytosol)
   Genes: RAHAQ2_RS11280 or RAHAQ2_RS10555

8. Acylphosphatase, EC 3.6.1.7
   3-Phospho-D-glyceroyl phosphate + H2O -> 3-Phospho-D-glycerate + H+ + phosphate  (cytosol)
   Genes: RAHAQ2_RS07830

9. Phosphoglycerate Kinase, EC 2.7.2.3
   3-Phospho-D-glycerate + ATP <-> 3-Phospho-D-glyceroyl phosphate + ADP  (cytosol)
   Genes: RAHAQ2_RS17350

10. Phosphoglycerate Mutase, EC 5.4.2.1, 5.4.2.11, 5.4.2.12
   D-Glycerate 2-phosphate <-> 3-Phospho-D-glycerate  (cytosol)
   Genes: (RAHAQ2_RS18785 or RAHAQ2_RS15240 or RAHAQ2_RS09680) or RAHAQ2_RS21450

11. Fructose-Bisphosphatase, EC 3.1.3.11
   D-Fructose 1,6-bisphosphate + H2O -> D-Fructose 6-phosphate + phosphate  (cytosol)
   Genes: RAHAQ2_RS21365 or RAHAQ2_RS02345

12. Glucose-6-Phosphate Isomerase, EC 5.3.1.9
   D-Glucose 6-phosphate <-> D-Fructose 6-phosphate  (cytosol)
   Genes: RAHAQ2_RS20230

13. phosphoglucomutase, EC 5.4.2.2
   beta D-Glucose 1-phosphate <-> beta-D-glucose 6-phosphate  (cytosol)
   Genes: RAHAQ2_RS19345

14. Phosphoglucomutase, EC 5.4.2.2, 5.4.2.5, 5.4.2.8
   D-Glucose 1-phosphate <-> D-Glucose 6-phosphate  (cytosol)
   Genes: RAHAQ2_RS15475

15. Salicin 6 phosphate glucohydrolase, EC 3.2.1.86
   H2O + Salicin 6-phosphate -> 2-(Hydroxymethyl)phenol + beta-D-glucose 6-phosphate  (cytosol)
   Genes: RAHAQ2_RS10770 or (RAHAQ2_RS19210 or RAHAQ2_RS08705)

16. Arbutin 6-phosphate glucohydrolase, EC 3.2.1.86
   Arbutin 6-phosphate + H2O -> D-Glucose 6-phosphate + Hydroquinone  (cytosol)
   Genes: RAHAQ2_RS08705 or RAHAQ2_RS19210

17. Arbutin 6-phosphate glucohydrolase, EC 3.2.1.86
   Arbutin 6-phosphate + H2O -> beta-D-glucose 6-phosphate + Hydroquinone  (cytosol)
   Genes: RAHAQ2_RS10770 or (RAHAQ2_RS08705 or RAHAQ2_RS19210)

18. alcohol dehydrogenase (ethanol), EC 1.1.1.1, 1.1.1.71
   Ethanol + NAD+ <-> Acetaldehyde + H+ + NADH  (cytosol)
   Genes: RAHAQ2_RS03190 or RAHAQ2_RS13980 or RAHAQ2_RS12780 or RAHAQ2_RS10160 or RAHAQ2_RS09820

19. Aldehyde Dehydrogenase (Acetaldehyde, NAD), EC 1.2.1.3, 1.2.1.5
   Acetaldehyde + H2O + NAD+ -> Acetate + 2 H+ + NADH  (cytosol)
   Genes: RAHAQ2_RS00265 or RAHAQ2_RS13200

20. Acetyl Coenzyme A Synthetase, EC 6.2.1.1
   Acetate + ATP + CoA -> Acetyl-CoA + AMP + Diphosphate  (cytosol)
   Genes: RAHAQ2_RS01980

21. pyruvate dehydrogenase (dihydrolipoamide) reversible, EC 2.3.1.12
   S-Acetyldihydrolipoamide + CoA <-> Acetyl-CoA + dihydrolipoamide  (cytosol)
   Genes: RAHAQ2_RS18290

22. Thiamin diphosphate carboxylase
   Acetaldehyde + Thiamine diphosphate <-> Hydroxy ethyl Thiamin diphosphate  (cytosol)
   Genes: RAHAQ2_RS05780

23. aldehyde dehydrogenase D glyceraldehyde NAD
   D-Glyceraldehyde + H2O + NAD+ -> D-glycerate + 2 H+ + NADH  (cytosol)
   Genes: RAHAQ2_RS13200 or RAHAQ2_RS00265

24. 6-phospho-beta-glucosidase, EC 3.2.1.86
   6-Phospho-beta-D-glucosyl-(1,4)-D-glucose + H2O -> D-Glucose 6-phosphate + D-glucose  (cytosol)
   Genes: RAHAQ2_RS08705 or RAHAQ2_RS19210

25. aldose 1-epimerase (glucose), reversible, EC 5.1.3.3
   beta D-glucose <-> D-glucose  (cytosol)
   Genes: RAHAQ2_RS15230

26. Hexokinase (D-Glucose:ATP), EC 2.7.1.1, 2.7.1.2
   ATP + D-glucose -> ADP + D-Glucose 6-phosphate + H+  (cytosol)
   Genes: RAHAQ2_RS05805 or RAHAQ2_RS00865

27. Enolase, EC 4.2.1.11
   D-Glycerate 2-phosphate <-> H2O + Phosphoenolpyruvate  (cytosol)
   Genes: RAHAQ2_RS03290

28. Pyruvate Kinase, EC 2.7.1.40
   ADP + H+ + Phosphoenolpyruvate -> ATP + Pyruvate  (cytosol)
   Genes: RAHAQ2_RS10345 or RAHAQ2_RS13635

29. L-Lactate Dehydrogenase, EC 1.1.1.27
   L-lactate + NAD+ <-> H+ + NADH + Pyruvate  (cytosol)
   Genes: RAHAQ2_RS23210 or RAHAQ2_RS10980

30. phosphoenolpyruvate synthase, EC 2.7.9.2
   ATP + H2O + Pyruvate -> AMP + 2 H+ + Phosphoenolpyruvate + phosphate  (cytosol)
   Genes: RAHAQ2_RS13700

31. fructose-1-phosphate kinase, EC 2.7.1.56
   ATP + D-Fructose 1-phosphate -> ADP + D-Fructose 1,6-bisphosphate + H+  (cytosol)
   Genes: RAHAQ2_RS06820 and unknown gene

32. glucose-1-phosphate adenylyltransferase, EC 2.7.7.27
   ATP + D-Glucose 1-phosphate + H+ -> ADP alpha-D-glucoside(2-) + Diphosphate  (cytosol)
   Genes: unknown gene and RAHAQ2_RS01085

33. ATPD-glucose 6-phosphotransferase, EC 2.7.1.1
   ATP + beta D-glucose -> ADP + beta-D-glucose 6-phosphate + H+  (cytosol)
   Genes: RAHAQ2_RS00865 or RAHAQ2_RS05805

34. Phosphofructokinase, EC 2.7.1.11
   ATP + D-Tagatose 6-phosphate -> ADP + H+ + D-Tagatose 1,6-biphosphate  (cytosol)
   Genes: (unknown gene and RAHAQ2_RS06820) or RAHAQ2_RS21400

Subsystem: Glycolysis/gluconeogenesis